Tetrahydrofolate interconversion in Crassaminicella thermophila

Class: One-carbon metabolism. Proteins placed by automatic annotation (unreviewed entries).

Member: glycine hydroxymethyltransferase (EC 2.1.2.1). Genes: glyA (FQB35_06675, A0A5C0SBZ8)
  (6R)-5,10-methylene-5,6,7,8-tetrahydrofolate + glycine + H2O = (6S)-5,6,7,8-tetrahydrofolate + L-serine [RHEA:15481]
Member: methylenetetrahydrofolate reductase (NADH) (EC 1.5.1.54); methylenetetrahydrofolate reductase [NAD(P)H] (EC 1.5.1.20). Genes: metF (FQB35_11360, A0A5C0SHH5)
  (6S)-5-methyl-5,6,7,8-tetrahydrofolate + NAD(+) = (6R)-5,10-methylene-5,6,7,8-tetrahydrofolate + NADH + H(+) [RHEA:19821]
Member: formate--tetrahydrofolate ligase (EC 6.3.4.3). Genes: fhs (FQB35_12580, A0A5C0SH80)
  (6S)-5,6,7,8-tetrahydrofolate + formate + ATP = (6R)-10-formyltetrahydrofolate + ADP + phosphate [RHEA:20221]
Member: methenyltetrahydrofolate cyclohydrolase (EC 3.5.4.9); methylenetetrahydrofolate dehydrogenase (NADP(+)) (EC 1.5.1.5). Genes: folD (FQB35_07060, A0A5C0SC64)
  (6R)-5,10-methenyltetrahydrofolate + H2O = (6R)-10-formyltetrahydrofolate + H(+) [RHEA:23700]
  (6R)-5,10-methylene-5,6,7,8-tetrahydrofolate + NADP(+) = (6R)-5,10-methenyltetrahydrofolate + NADPH [RHEA:22812]
